A KEGG organism pathway
Organism: Faecalibaculum rodentium (Prokaryotes > Bacteria > other Bacillota > Faecalibaculum)
The steps and any description are KEGG's general ones. This genome's genes are matched to them by orthology.

Reactions
* L-Tyrosine <=> 3-(4-Hydroxyphenyl)pyruvate. L-Tyrosine + 2-Oxoglutarate <=> 3-(4-Hydroxyphenyl)pyruvate + L-Glutamate (R00734, EC 2.6.1.9). Catalysed by histidinol-phosphate aminotransferase: AALO17_16960.
* 2,4-Dihydroxyhept-2-enedioate => Succinate semialdehyde. Succinate semialdehyde + Pyruvate <=> 2,4-Dihydroxyhept-2-enedioate (R01647, EC 4.1.2.52). Catalysed by 4-hydroxy-2-oxoheptanedioate aldolase: AALO17_26960.

This pathway is Tyrosine metabolism - Faecalibaculum rodentium.
KEGG pathway fro00350
Class: Metabolism > Amino acid metabolism
